MapMan bin: Protein biosynthesis > ribosome biogenesis > small ribosomal subunit (SSU)
Species: Carpinus fangiana
Database: MapMan bin assignment (PLAZA 5.0)
Identifier: 17.1.3
Parent bin: Protein biosynthesis > ribosome biogenesis
Child terms with annotated genes: Protein biosynthesis > ribosome biogenesis > small ribosomal subunit (SSU) > SSU proteome (66); Protein biosynthesis > ribosome biogenesis > small ribosomal subunit (SSU) > SSU processome (45)

Protein biosynthesis > ribosome biogenesis > small ribosomal subunit (SSU) > SSU proteome (66):
- Cfa001218
- Cfa001283
- Cfa001511
- Cfa001594
- Cfa001743
- Cfa001745
- Cfa002341
- Cfa003025
- Cfa003131
- Cfa003489
- Cfa004544
- Cfa004591
- Cfa004642
- Cfa006469
- Cfa007155
- Cfa007295
- Cfa007645
- Cfa007646
- Cfa007921
- Cfa008013
- Cfa008222
- Cfa008223
- Cfa009000
- Cfa010562
- Cfa011027
- Cfa011454
- Cfa011756
- Cfa013109
- Cfa013299
- Cfa013301
- Cfa015219
- Cfa015611
- Cfa015641
- Cfa016579
- Cfa016634
- Cfa016658
- Cfa017078
- Cfa017109
- Cfa017431
- Cfa017855
- Cfa017978
- Cfa018013
- Cfa019697
- Cfa019702
- Cfa019753
- Cfa019754
- Cfa020107
- Cfa020146
- Cfa020907
- Cfa020948
- Cfa021212
- Cfa021446
- Cfa021869
- Cfa021940
- Cfa022420
- Cfa022688
- Cfa023227
- Cfa023802
- Cfa024396
- Cfa024447
- Cfa024485
- Cfa024552
- Cfa024804
- Cfa025887
- Cfa025901
- Cfa026912

Protein biosynthesis > ribosome biogenesis > small ribosomal subunit (SSU) > SSU processome (45):
Cfa000204, Cfa002013, Cfa002196, Cfa002330, Cfa004311, Cfa004766, Cfa004853, Cfa005371, Cfa005904, Cfa007699, Cfa008538, Cfa008853, Cfa009489, Cfa010014, Cfa011266, Cfa011268, Cfa013573, Cfa013762, Cfa013903, Cfa014656, Cfa016059, Cfa016817, Cfa016938, Cfa019150, Cfa019303,
Cfa019574, Cfa020115, Cfa020756, Cfa022130, Cfa022606, Cfa022757, Cfa023089, Cfa023166, Cfa023914, Cfa024010, Cfa024410, Cfa024923, Cfa025099, Cfa025315, Cfa025732, Cfa026698, Cfa026849, Cfa027057, Cfa027112, Cfa027159
